One subsystem of EMBL GEMs Clostridium hungatei DSM 14427, a genome-scale metabolic model of Clostridium hungatei DSM 14427: 28 reactions and 13 genes.
The model file names no subsystems; reactions are grouped by the subsystem or pathway that their identifiers have in BiGG, VMH, KEGG or MetaCyc, so a group may be only a fragment of its pathway.

- 4-Aminobutanoate [extracellular space] + H+ [extracellular space] ⇌ 4-Aminobutanoate [cytosol] + H+ [cytosol]. 4 aminobutyrate reversible transport in via proton symport, encoded by WP_080064180.1.
- Acetaldehyde [extracellular space] ⇌ Acetaldehyde [cytosol]. Acetaldehyde reversible transport, spontaneous (no gene).
- L-Alanine [extracellular space] + Sodium [extracellular space] → L-Alanine [cytosol] + Sodium [cytosol]. Alanine-Sodium symporter, encoded by WP_080066602.1.
- L-Arginine [extracellular space] + H+ [extracellular space] → L-Arginine [cytosol] + H+ [cytosol]. L arganine reversible transport via proton symport, encoded by WP_080064180.1.
- Benzoate [extracellular space] ⇌ Benzoate [cytosol]. Benzoate transport (diffusion), spontaneous (no gene).
- 1,5-Diaminopentane [cytosol] + H+ [extracellular space] + L-Lysine [extracellular space] → H+ [cytosol] + L-Lysine [cytosol] + 1,5-Diaminopentane [extracellular space]. Lysine/Cadaverine antiporter, no gene assigned.
- Choline [extracellular space] + H+ [extracellular space] ⇌ Choline [cytosol] + H+ [cytosol]. Choline transport via proton symport, no gene assigned.
- CO2 [extracellular space] ⇌ CO2 [cytosol]. CO2 transporter via diffusion, spontaneous (no gene).
- H+ [extracellular space] + D-Lactate [extracellular space] ⇌ H+ [cytosol] + D-Lactate [cytosol]. D lactate transport via proton symport, encoded by WP_080064129.1.
- Ethanolamine [extracellular space] ⇌ Ethanolamine [cytosol]. Ethanolamine transport via diffusion  extracellular, no gene assigned.
- D-Glucose [extracellular space] + H+ [extracellular space] → D-Glucose [cytosol] + H+ [cytosol]. D-glucose transport in via proton symport, encoded by WP_080064187.1.
- Reduced glutathione [extracellular space] → Reduced glutathione [cytosol]. Glutathione transport, no gene assigned.
- Guanine [extracellular space] + H+ [extracellular space] → Guanine [cytosol] + H+ [cytosol]. Guanine reversible transport via proton symport, encoded by WP_080062937.1.
- H2O [extracellular space] ⇌ H2O [cytosol]. H2O transport via diffusion, spontaneous (no gene).
- Hydrogen sulfide [extracellular space] ⇌ Hydrogen sulfide [cytosol]. H2St, spontaneous (no gene).
- H+ [extracellular space] + Hypoxanthine [extracellular space] → H+ [cytosol] + Hypoxanthine [cytosol]. Hypoxanthine reversible transport via proton symport, encoded by WP_080062937.1.
- H+ [extracellular space] + Lactose [extracellular space] ⇌ H+ [cytosol] + Lactose [cytosol]. Lactose transport via proton symport, no gene assigned.
- H+ [extracellular space] + D-Mannose [extracellular space] → H+ [cytosol] + D-Mannose [cytosol]. D mannose transport in via proton symport, encoded by WP_080064187.1.
- Sodium [cytosol] + H+ [extracellular space] → H+ [cytosol] + Sodium [extracellular space]. Sodium proton antiporter  HNA is 11, encoded by WP_080062808.1 or WP_080064528.1.
- Ammonium [extracellular space] ⇌ Ammonium [cytosol]. Ammonia reversible transport, encoded by WP_080063160.1 or WP_080066417.1 (can also be spontaneous).
- H+ [extracellular space] + NMN [extracellular space] → H+ [cytosol] + NMN [cytosol]. Nmntp, encoded by WP_080065695.1.
- Nitric oxide [extracellular space] ⇌ Nitric oxide [cytosol]. NO transport (diffusion), no gene assigned.
- O2 [extracellular space] ⇌ O2 [cytosol]. O2 transport  diffusion, spontaneous (no gene).
- H+ [extracellular space] + Phosphate [extracellular space] ⇌ H+ [cytosol] + Phosphate [cytosol]. Phosphate reversible transport via symport, encoded by WP_080064252.1.
- H+ [extracellular space] + L-Proline [extracellular space] ⇌ H+ [cytosol] + L-Proline [cytosol]. L proline reversible transport via proton symport, encoded by WP_080062940.1 or WP_080064180.1.
- Pyridoxine [extracellular space] ⇌ Pyridoxine [cytosol]. Pyridoxine transport via diffusion, no gene assigned.
- Spermidine [cytosol] + H+ [extracellular space] → H+ [cytosol] + Spermidine [extracellular space]. Spermidine transport out via proton antiport, encoded by WP_080066253.1.
- H+ [extracellular space] + Xanthosine [extracellular space] ⇌ H+ [cytosol] + Xanthosine [cytosol]. Xanthosine transport in via proton symport, no gene assigned.

Genes: WP_080064180.1, WP_080066602.1, WP_080064129.1, WP_080064187.1, WP_080062937.1, WP_080062808.1, WP_080064528.1, WP_080063160.1, WP_080066417.1, WP_080065695.1, WP_080064252.1, WP_080062940.1, WP_080066253.1

Subsystem: Transport, extracellular